Teichoic acid biosynthesis in Oscillibacter hominis

Class: Cell wall biogenesis. Proteins placed by automatic annotation (unreviewed entries).

Member: N-acetylglucosaminyldiphosphoundecaprenol N-acetyl-beta-D-mannosaminyltransferase (EC 2.4.1.187). Genes: H8790_06510 (A0A7G9B7W6)
  UDP-N-acetyl-alpha-D-mannosamine + N-acetyl-alpha-D-glucosaminyl-di-trans,octa-cis-undecaprenyl diphosphate = N-acetyl-beta-D-mannosaminyl-(1->4)-N-acetyl-alpha-D-glucosaminyl di-trans,octa-cis-undecaprenyl diphosphate + UDP + H(+) [RHEA:16053]
